Adenosylcobalamin biosynthesis in Anoxybacillus mongoliensis

Class: Cofactor biosynthesis. Proteins placed by automatic annotation (unreviewed entries).

Sub-pathway: cob(II)yrinate a,c-diamide from sirohydrochlorin (anaerobic route)
Step 6 of 10: cobalt-precorrin-5B (C(1))-methyltransferase (EC 2.1.1.195). Genes: cbiD (HNR43_000267, A0A7W8JC19)
  Co-precorrin-5B + S-adenosyl-L-methionine = Co-precorrin-6A + S-adenosyl-L-homocysteine [RHEA:26285]
Step 10 of 10: cobyrinate a,c-diamide synthase (glutamine-hydrolyzing) (EC 6.3.5.11). Genes: cbiA (HNR43_000262, A0A7W8JCB7)
  cob(II)yrinate + 2 L-glutamine + 2 ATP + 2 H2O = cob(II)yrinate a,c diamide + 2 L-glutamate + 2 ADP + 2 phosphate + 2 H(+) [RHEA:26289]

Sub-pathway: adenosylcobalamin from cob(II)yrinate a,c-diamide
Step 2 of 7: corrinoid adenosyltransferase (EC 2.5.1.17). Genes: HNR43_001732 (A0A7W8N6N3)
  2 cob(II)yrinate a,c diamide + reduced [electron-transfer flavoprotein] + 2 ATP = 2 adenosylcob(III)yrinate a,c-diamide + 2 triphosphate + oxidized [electron-transfer flavoprotein] + 3 H(+) [RHEA:11528]
  2 cob(II)alamin + reduced [electron-transfer flavoprotein] + 2 ATP = 2 adenosylcob(III)alamin + 2 triphosphate + oxidized [electron-transfer flavoprotein] + 3 H(+) [RHEA:28671]
Step 5 of 7: adenosylcobinamide-phosphate guanylyltransferase (EC 2.7.7.62); adenosylcobinamide kinase (EC 2.7.1.156). Genes: HNR43_001728 (A0A7W8JFD2)
  adenosylcob(III)inamide phosphate + GTP + H(+) = adenosylcob(III)inamide-GDP + diphosphate [RHEA:22712]
  adenosylcob(III)inamide + GTP = adenosylcob(III)inamide phosphate + GDP + H(+) [RHEA:15765]
  adenosylcob(III)inamide + ATP = adenosylcob(III)inamide phosphate + ADP + H(+) [RHEA:15769]
Step 7 of 7: adenosylcobinamide-GDP ribazoletransferase (EC 2.7.8.26). Genes: cobS (HNR43_001729, A0A7W8JHM4)
  alpha-ribazole 5'-phosphate + adenosylcob(III)inamide-GDP = adenosylcob(III)alamin 5'-phosphate + GMP + H(+) [RHEA:23560]
  alpha-ribazole + adenosylcob(III)inamide-GDP = adenosylcob(III)alamin + GMP + H(+) [RHEA:16049]

Not placed at a step:
Member: threonine-phosphate decarboxylase (EC 4.1.1.81). Genes: HNR43_001727 (A0A7W8JHE7)
  O-phospho-L-threonine + H(+) = (R)-1-aminopropan-2-yl phosphate + CO2 [RHEA:11492]
Other members. Genes: cbiN (HNR43_000274, A0A7W8JC25), cobQ (HNR43_000261, A0A7W8JC53), cbiM (HNR43_000275, A0A7W8JC55), HNR43_000265 (A0A7W8JCQ4), HNR43_000264 (A0A7W8JEN7), HNR43_000266 (A0A7W8JET0), cobD (HNR43_001726, A0A7W8JFN9), HNR43_000269 (A0A7W8N5C0), HNR43_000271 (A0A7W8N5T9), HNR43_000268 (A0A7W8N7E3), HNR43_001731 (A0A7W8N8P5)
